MapMan bin: Carbohydrate metabolism > mannose metabolism > phosphomannose isomerase (PMI)
Species: Secale cereale
Database: MapMan bin assignment (PLAZA 5.0)
Identifier: 3.6.1
Parent bin: Carbohydrate metabolism > mannose metabolism

Genes assigned to this bin (2):
- GWHGASIY019697
- GWHGASIY012811
